EMBL GEMs Actinokineospora terrae DSM 44260: Lipids
Organism: Actinokineospora terrae DSM 44260
5 reactions and 4 genes.
The model file names no subsystems; reactions are grouped by the subsystem or pathway that their identifiers have in BiGG, VMH, KEGG or MetaCyc, so a group may be only a fragment of its pathway.

reaction | equation | compartment | EC | gene rule | PMID
ACACT5r_1: Acetyl CoA C acyltransferase  decanoyl CoA | Acetyl-CoA + Decanoyl CoA ⇌ 3-Oxododecanoyl-CoA + Coenzyme A | cytosol | 2.3.1.16 | WP_092779877.1 | -
ACACT6r_1: Acetyl CoA C acyltransferase  dodecanoyl CoA | Acetyl-CoA + Dodecanoyl CoA n C120CoA ⇌ 3-Oxotetradecanoyl-CoA + Coenzyme A | cytosol | - | WP_092779877.1 | -
ACOAD20: Acyl CoA dehydrogenase  2 methylbutnoyl CoA | O2 + 2 2-Methylbutanoyl-CoA → 2 H2O + 2 Trans-2-Methylbut-2-enoyl-CoA | cytosol | 1.3.99.2 | WP_092775999.1 | -
ACOAD4_1: Acyl CoA dehydrogenase  decanoyl CoA | Nicotinamide adenine dinucleotide + Decanoyl CoA ⇌ Trans-Dec-2-enoyl-CoA + H+ + Nicotinamide adenine dinucleotide - reduced | cytosol | 1.1.1, 1.3.99.3 | WP_092778080.1 or WP_092779587.1 | -
ACOAD5_1: Acyl CoA dehydrogenase  dodecanoyl CoA | Nicotinamide adenine dinucleotide + Dodecanoyl CoA n C120CoA ⇌ H+ + Nicotinamide adenine dinucleotide - reduced + Trans Dodec 2 enoyl CoA | cytosol | - | WP_092778080.1 or WP_092779587.1 | -

Genes: WP_092779877.1, WP_092775999.1, WP_092778080.1, WP_092779587.1